Organism: Vigna radiata

Inferred computationally, by protein orthology, from the curated rice pathway; names of forms and residue numbers follow that pathway's proteins.

Steps:

(1) dihydrokaempferol + NADPH + H+ + O2 -> dihydroquercetin + NADP+ + H2O
Inputs: dihydrokaempferol + NADPH + H+ + O2
Outputs: dihydroquercetin + NADP+ + H2O
Location: cytosol
Catalysed by: LOC106756729, flavonoid 3'-monooxygenase activity (EC 1.14.14.82)
Where:
  dihydroquercetin = (+)-taxifolin

Participating genes (1): LOC106756729

These steps make up the pathway: Leucodelphinidin biosynthesis
Plant Reactome R-VRA-1119322; GO: obsolete leucoanthocyanidin biosynthetic process (GO:0051557)

Parent pathway: Secondary metabolism